# Predicted complex BANP-VEPH1-VMAC
Organism: Homo sapiens
Complex Portal accession: CPX-24421

Components:
1. VEPH1 (Ventricular zone-expressed PH domain-containing protein homolog 1, UniProt Q14D04)
2. VMAC (Vimentin-type intermediate filament-associated coiled-coil protein, UniProt Q2NL98)
3. BANP (Protein BANP, UniProt Q8N9N5)

hu.MAP: huMAP3_11855.1
Evidence: machine learning method evidence used in automatic assertion (ECO:0008004)